Relaxin signaling pathway - Sus scrofa (pig)
KEGG pathway ssc04926
Organism: Sus scrofa (pig) (Eukaryotes > Animals > Mammals > Artiodactyla)
Projected from a reference pathway through KEGG orthologs, so not all of it need apply to this organism.
Class: Organismal Systems > Endocrine system

Human relaxin-2 ("relaxin"), originally identified as a peptidic hormone of pregnancy, is now known to exert a range of pleiotropic effects including vasodilatory, anti-fibrotic and angiogenic effects in both males and females. It belongs to the so-called relaxin peptide family which includes the insulin-like peptides INSL3 and INSL5, and relaxin-3 (H3) as well as relaxin. INSL3 has clearly defined specialist roles in male and female reproduction, relaxin-3 is primarily a neuropeptide involved in stress and metabolic control, and INSL5 is widely distributed particularly in the gastrointestinal tract. These members of relaxin peptide family exert such effects binding to different kinds of receptors, classified as relaxin family peptide (RXFP) receptors: RXFP1, RXFP2, RXFP3, and RXFP4. These G protein-coupled receptors predominantly bind relaxin, INSL3, relaxin-3, and INSL-5, respectively. RXFP1 activates a wide spectrum of signaling pathways to generate second messengers that include cAMP and nitric oxide, whereas RXFP2 activates a subset of these pathways. Both RXFP3 and RXFP4 inhibit cAMP production, and RXFP3 activate MAP kinases.

## Interactions and regulation (reference wiring, genes placed by orthology)
  Key: -> activation, -| inhibition, => induced expression, =| repressed expression, --- binding, -+- dissociation, ..> indirect effect, -/- lost interaction, ... state change.
  RLN2 -> RXFP1
  RXFP1 --- GNAO1; GNAS; GNAI1/GNAI3/GNAI2
  GNAO1 -| ADCY5
  GNAO1 --- GNB1 group (GNB1, GNB2, GNB3, GNB4, GNB5, GNG2, GNG3, GNG4, GNG5, GNG7, GNG8, GNG10, GNG11, GNG12, GNG14, GNG13, GNGT1, 100621431 [GNGT2], 110255211 [GNGT2])
  ADCY5 -> 3',5'-Cyclic AMP
  3',5'-Cyclic AMP -> PRKACB/PRKACA
  PRKACB/PRKACA -> CREB1 group (CREB1, ATF2, ATF4, CREB3L4, CREB3, CREB3L1, CREB3L2, CREB3L3, CREB5, ATF6B); NFKBIA (phosphorylation)
  CREB1 group => VEGFA/VEGFB/VEGFD
  NFKBIA -+- NFKB1/RELA
  NFKB1/RELA => VEGFA/VEGFB/VEGFD; NOS2; MMP2/MMP9
  GNB1 group -> PIK3CD group (PIK3CD, PIK3CA, PIK3CB, PIK3CG, PIK3R3, PIK3R1, PIK3R2, PIK3R5)
  PIK3CD group -> Phosphatidylinositol-3,4,5-trisphosphate
  PIK3CD group -> RAF1 (indirect effect)
  Phosphatidylinositol-3,4,5-trisphosphate -> AKT1/AKT2/AKT3; PRKCZ
  PRKCZ -> ADCY5 (indirect effect)
  AKT1/AKT2/AKT3 -> NOS3 (phosphorylation)
  NOS3 -> Nitric oxide
  Nitric oxide => MMP1; MMP9; MMP2; MMP13 (indirect effect)
  Nitric oxide -| SMAD2/SMAD3
  SMAD2/SMAD3 => ACTA2; COL1A2 group (COL1A2, COL1A1, COL3A1, COL4A2, COL4A1, COL4A6, COL4A4, COL4A3, COL4A5)
  RAF1 -> MAP2K1/MAP2K2 (phosphorylation)
  MAP2K1/MAP2K2 -> MAPK1/MAPK3 (phosphorylation)
  MAPK1/MAPK3 => VEGFA/VEGFB/VEGFD; MMP2/MMP9; NOS1 (indirect effect)
  GNAS -> ADCY5
  GNAS --- GNB1 group
  GNAI1/GNAI3/GNAI2 --- GNB1 group
  MMP2 -> EDN1
  EDN1 -> EDNRB
  EDNRB --- GNAO1; GNAI1/GNAI3/GNAI2
  MMP9 -> EDN1
  NOS1 -> Nitric oxide
  NOS2 -> Nitric oxide
  TGFB1 -> the complex of TGFBR1 + TGFBR2
  the complex of TGFBR1 + TGFBR2 -> SMAD2/SMAD3
  RLN2 -> RXFP2
  RXFP2 --- GNAO1; GNAS
  GNAO1 -| ADCY1 group (ADCY1, ADCY2, ADCY3, ADCY8, ADCY4, ADCY5, ADCY6, ADCY7, ADCY9)
  ADCY1 group -> 3',5'-Cyclic AMP
  GNAS -> ADCY1 group
  INSL3 -> RXFP2
  RLN3 -> RXFP3/100624250 [RXFP3]
  RXFP3/100624250 [RXFP3] --- GNAO1; GNAI1/GNAI3/GNAI2; ARRB2/ARRB1
  RXFP3/100624250 [RXFP3] -> EGFR (indirect effect)
  GNB1 group -> PLCB1 group (PLCB1, PLCB2, PLCB4, PLCB3)
  PLCB1 group -> PRKCA (indirect effect)
  PRKCA -> NFKBIA (indirect effect)
  PRKCA -> MAP2K4/MAP2K7; HRAS/KRAS/NRAS
  HRAS/KRAS/NRAS -> RAF1
  MAPK1/MAPK3 -> JUN/FOS
  MAP2K4/MAP2K7 -> MAPK13 group (MAPK13, MAPK14, MAPK11, MAPK12); MAPK10/MAPK9/MAPK8 (phosphorylation)
  MAPK10/MAPK9/MAPK8 -> JUN/FOS (phosphorylation)
  MAPK13 group -> JUN/FOS (phosphorylation)
  PIK3CD group -> SRC
  SRC -> SHC1 group (SHC1, SHC2, SHC3, SHC4)
  SHC1 group -> SOS2/SOS1
  SOS2/SOS1 -> HRAS/KRAS/NRAS
  GNAI1/GNAI3/GNAI2 -| ADCY1 group
  EGFR -> GRB2
  GRB2 -> SHC1 group
  INSL5 -> RXFP4
  RXFP4 --- GNAO1; GNAI1/GNAI3/GNAI2; GNA15
  GNA15 -> PLCB1 group
  PLCB1 group -> D-myo-Inositol 1,4,5-trisphosphate; Diacylglycerol

## Genes
  PIK3CD (100518131): phosphatidylinositol 4,5-bisphosphate 3-kinase catalytic subunit delta isoform isoform X1 [K00922; EC 2.7.1.153]
  PIK3CA (100621789): phosphatidylinositol 4,5-bisphosphate 3-kinase catalytic subunit alpha isoform [K00922; EC 2.7.1.153]
  PIK3CB (100622559): phosphatidylinositol 4,5-bisphosphate 3-kinase catalytic subunit beta isoform isoform X1 [K00922; EC 2.7.1.153]
  PIK3CG (396979): phosphatidylinositol 4,5-bisphosphate 3-kinase catalytic subunit gamma isoform [K00922; EC 2.7.1.153]
  MMP1 (397320): interstitial collagenase precursor [K01388; EC 3.4.24.7]
  MMP2 (397391): 72 kDa type IV collagenase precursor [K01398; EC 3.4.24.24]
  MMP9 (654325): matrix metalloproteinase-9 precursor [K01403; EC 3.4.24.35]
  NFKB1 (751869): nuclear factor NF-kappa-B p105 subunit [K02580]
  PIK3R3 (100511937): phosphatidylinositol 3-kinase regulatory subunit gamma isoform X1 [K02649]
  PIK3R1 (100623707): phosphatidylinositol 3-kinase regulatory subunit alpha isoform X2 [K02649]
  PIK3R2 (100739510): phosphatidylinositol 3-kinase regulatory subunit beta [K02649]
  PIK3R5 (396851): phosphoinositide 3-kinase regulatory subunit 5 [K02649]
  PRKCA (397184): LOW QUALITY PROTEIN: protein kinase C alpha type [K02677; EC 2.7.11.13]
  HRAS (110259208): GTPase HRas isoform X1 [K02833]
  SOS2 (100156602): son of sevenless homolog 2 [K03099]
  SOS1 (100520187): son of sevenless homolog 1 isoform X1 [K03099]
  EDNRB (414911): endothelin B receptor precursor [K04198]
  RXFP1 (100623130): relaxin receptor 1 isoform X1 [K04306]
  RXFP2 (102160691): relaxin receptor 2 isoform X1 [K04307]
  PRKACB (100623628): cAMP-dependent protein kinase catalytic subunit beta isoform X1 [K04345; EC 2.7.11.11]
  PRKACA (397652): cAMP-dependent protein kinase catalytic subunit alpha isoform X1 [K04345; EC 2.7.11.11]
  GNG12 (100270820): guanine nucleotide-binding protein G(I)/G(S)/G(O) subunit gamma-12 [K04347]
  GNG14 (100520008): uncharacterized LOC105372280 homolog [K04347]
  EGFR (397070): epidermal growth factor receptor precursor [K04361; EC 2.7.10.1]
  GRB2 (100192436): growth factor receptor-bound protein 2 [K04364]
  RAF1 (100737448): RAF proto-oncogene serine/threonine-protein kinase isoform X1 [K04366; EC 2.7.11.1]
  MAP2K1 (100233191): dual specificity mitogen-activated protein kinase kinase 1 [K04368; EC 2.7.12.2]
  MAP2K2 (100525505): dual specificity mitogen-activated protein kinase kinase 2 [K04369; EC 2.7.12.2]
  MAPK1 (100153927): mitogen-activated protein kinase 1 [K04371; EC 2.7.11.24]
  MAPK3 (445013): mitogen-activated protein kinase 3 [K04371; EC 2.7.11.24]
  ATF4 (100144302): cyclic AMP-dependent transcription factor ATF-4 [K04374]
  FOS (100144486): proto-oncogene c-Fos [K04379]
  TGFBR2 (100038019): TGF-beta receptor type-2 [K04388; EC 2.7.11.30]
  MAP2K4 (100520100): dual specificity mitogen-activated protein kinase kinase 4 isoform X2 [K04430; EC 2.7.12.2]
  MAP2K7 (100520418): dual specificity mitogen-activated protein kinase kinase 7 isoform X5 [K04431; EC 2.7.12.2]
  ARRB2 (100170767): beta-arrestin-2 isoform X1 [K04439]
  ARRB1 (100521141): beta-arrestin-1 isoform X3 [K04439]
  MAPK10 (100521736): mitogen-activated protein kinase 10 isoform X3 [K04440; EC 2.7.11.24]
  MAPK9 (396609): mitogen-activated protein kinase 9 isoform X4 [K04440; EC 2.7.11.24]
  MAPK8 (396610): mitogen-activated protein kinase 8 isoform X1 [K04440; EC 2.7.11.24]
  MAPK13 (100155841): mitogen-activated protein kinase 13 isoform X1 [K04441; EC 2.7.11.24]
  MAPK14 (100156630): mitogen-activated protein kinase 14 isoform X1 [K04441; EC 2.7.11.24]
  MAPK11 (110260605): mitogen-activated protein kinase 11 isoform X1 [K04441; EC 2.7.11.24]
  MAPK12 (574062): mitogen-activated protein kinase 12 [K04441; EC 2.7.11.24]
  JUN (396913): transcription factor AP-1 [K04448]
  ATF2 (100513441): cyclic AMP-dependent transcription factor ATF-2 isoform X1 [K04450]
  AKT1 (100126861): RAC-alpha serine/threonine-protein kinase [K04456; EC 2.7.11.1]
  AKT2 (100127478): RAC-beta serine/threonine-protein kinase [K04456; EC 2.7.11.1]
  AKT3 (100513811): RAC-gamma serine/threonine-protein kinase [K04456; EC 2.7.11.1]
  SMAD2 (100155304): mothers against decapentaplegic homolog 2 [K04500]
  SMAD3 (397260): mothers against decapentaplegic homolog 3 [K04500]
  GNAO1 (100516976): guanine nucleotide-binding protein G(o) subunit alpha isoform X1 [K04534]
  GNB1 (110261346): guanine nucleotide-binding protein G(I)/G(S)/G(T) subunit beta-1 [K04536]
  GNB2 (100516546): guanine nucleotide-binding protein G(I)/G(S)/G(T) subunit beta-2 [K04537]
  GNB4 (100524280): guanine nucleotide-binding protein subunit beta-4 [K04538]
  GNB5 (100157949): guanine nucleotide-binding protein subunit beta-5 [K04539]
  GNG3 (100620948): guanine nucleotide-binding protein G(I)/G(S)/G(O) subunit gamma-3 isoform X1 [K04540]
  GNG4 (102167388): guanine nucleotide-binding protein G(I)/G(S)/G(O) subunit gamma-4 [K04541]
  GNG5 (102166994): guanine nucleotide-binding protein G(I)/G(S)/G(O) subunit gamma-5 [K04542]
  GNG7 (100621275): guanine nucleotide-binding protein G(I)/G(S)/G(O) subunit gamma-7 [K04543]
  GNG8 (100622520): guanine nucleotide-binding protein G(I)/G(S)/G(O) subunit gamma-8 isoform X1 [K04544]
  GNG10 (100515992): guanine nucleotide-binding protein G(I)/G(S)/G(O) subunit gamma-10 isoform X1 [K04545]
  GNG11 (100522202): guanine nucleotide-binding protein G(I)/G(S)/G(O) subunit gamma-11 [K04546]
  GNG13 (100511870): guanine nucleotide-binding protein G(I)/G(S)/G(O) subunit gamma-13 [K04547]
  GNGT1 (100519790): guanine nucleotide-binding protein G(T) subunit gamma-T1 isoform X1 [K04548]
  100621431: uncharacterized protein LOC100621431 isoform X1 [K04549]
  110255211: guanine nucleotide-binding protein G(I)/G(S)/G(O) subunit gamma-T2 isoform X2 [K04549]
  GNAI1 (100144419): guanine nucleotide-binding protein G(i) subunit alpha-1 [K04630]
  GNAI3 (100144421): guanine nucleotide-binding protein G(k) subunit alpha [K04630]
  GNAI2 (397523): guanine nucleotide-binding protein G(i) subunit alpha-2 [K04630]
  GNAS (100049657): SCG6 (secretogranin VI) isoform SCG6 [K04632]
  GNA15 (100518537): guanine nucleotide-binding protein subunit alpha-15 [K04637]
  TGFBR1 (396665): TGF-beta receptor type-1 precursor [K04674; EC 2.7.11.30]
  NFKBIA (406188): NF-kappa-B inhibitor alpha [K04734]
  RELA (100135665): transcription factor p65 [K04735]
  VEGFA (397157): vascular endothelial growth factor A precursor [K05448]
  VEGFD (100155670): vascular endothelial growth factor D [K05449]
  SRC (100154503): proto-oncogene tyrosine-protein kinase Src isoform X3 [K05704; EC 2.7.10.2]
  PLCB1 (100152679): 1-phosphatidylinositol 4,5-bisphosphate phosphodiesterase beta-1 isoform X1 [K05858; EC 3.1.4.11]
  PLCB2 (100157641): 1-phosphatidylinositol 4,5-bisphosphate phosphodiesterase beta-2 isoform X1 [K05858; EC 3.1.4.11]
  PLCB4 (100516581): 1-phosphatidylinositol 4,5-bisphosphate phosphodiesterase beta-4 isoform X1 [K05858; EC 3.1.4.11]
  PLCB3 (100525148): LOW QUALITY PROTEIN: 1-phosphatidylinositol 4,5-bisphosphate phosphodiesterase beta-3 [K05858; EC 3.1.4.11]
  CREB1 (100736562): cyclic AMP-responsive element-binding protein 1 isoform X1 [K05870]
  CREB1 (397449): cAMP responsive element binding protein 1 [K05870]
  COL1A2 (100626716): collagen alpha-2(I) chain precursor [K06236]
  COL1A1 (100738123): collagen alpha-1(I) chain isoform X1 [K06236]
  COL4A2 (100153454): collagen alpha-2(IV) chain [K06237]
  COL4A1 (100515336): LOW QUALITY PROTEIN: collagen alpha-1(IV) chain [K06237]
  COL4A6 (100620724): LOW QUALITY PROTEIN: collagen alpha-6(IV) chain [K06237]
  COL4A4 (100621403): LOW QUALITY PROTEIN: collagen alpha-4(IV) chain [K06237]
  COL4A3 (100621504): LOW QUALITY PROTEIN: collagen alpha-3(IV) chain [K06237]
  COL4A5 (100737091): collagen alpha-5(IV) chain isoform X1 [K06237]
  SHC1 (100156321): SHC-transforming protein 1 isoform X2 [K06279]
  GNB3 (100154522): guanine nucleotide-binding protein G(I)/G(S)/G(T) subunit beta-3 [K07825]
  GNG2 (102165618): guanine nucleotide-binding protein G(I)/G(S)/G(O) subunit gamma-2 [K07826]
  KRAS (100518251): GTPase KRas isoform X2 [K07827]
  NRAS (100739349): GTPase NRas precursor [K07828]
  MMP13 (397346): collagenase 3 isoform X1 [K07994; EC 3.4.24.-]
  ADCY1 (100624934): adenylate cyclase type 1 [K08041; EC 4.6.1.1]
  ADCY2 (100517503): LOW QUALITY PROTEIN: adenylate cyclase type 2 [K08042; EC 4.6.1.1]
  ADCY3 (100514402): adenylate cyclase type 3 [K08043; EC 4.6.1.1]
  ADCY8 (100622999): adenylate cyclase type 8 isoform X1 [K08043, K08048; EC 4.6.1.1, 4.6.1.1]
  ADCY4 (100152067): adenylate cyclase type 4 [K08044; EC 4.6.1.1]
  ADCY5 (100155970): adenylate cyclase type 5 isoform X1 [K08045; EC 4.6.1.1]
  ADCY6 (100522613): LOW QUALITY PROTEIN: adenylate cyclase type 6 [K08046; EC 4.6.1.1]
  ADCY7 (100620994): adenylate cyclase type 7 isoform X1 [K08047; EC 4.6.1.1]
  ADCY9 (100625423): adenylate cyclase type 9 isoform X1 [K08049; EC 4.6.1.1]
  RXFP3 (100512567): relaxin-3 receptor 1 [K08397]
  100624250: relaxin-3 receptor 1-like [K08397]
  RXFP4 (450213): relaxin-3 receptor 2 [K08398]
  CREB5 (100515635): cyclic AMP-responsive element-binding protein 5 isoform X1 [K09047]
  CREB3L4 (100142688): cyclic AMP-responsive element-binding protein 3-like protein 4 [K09048]
  CREB3 (100142689): cyclic AMP-responsive element-binding protein 3 [K09048]
  CREB3L1 (100516663): cyclic AMP-responsive element-binding protein 3-like protein 1 [K09048]
  CREB3L2 (100520468): cyclic AMP-responsive element-binding protein 3-like protein 2 [K09048]
  CREB3L3 (100522979): cyclic AMP-responsive element-binding protein 3-like protein 3 isoform X1 [K09048]
  ATF6B (100144516): cyclic AMP-dependent transcription factor ATF-6 beta [K09049]
  ACTA2 (733615): actin, aortic smooth muscle [K12313]
  NOS1 (100520934): nitric oxide synthase, brain isoform X1 [K13240; EC 1.14.13.39]
  NOS2 (396859): nitric oxide synthase, inducible [K13241; EC 1.14.13.39]
  NOS3 (397557): nitric oxide synthase, endothelial [K13242; EC 1.14.13.39]
  TGFB1 (397078): transforming growth factor beta-1 precursor [K13375]
  EDN1 (396915): endothelin-1 preproprotein [K16366]
  VEGFB (100521837): vascular endothelial growth factor B isoform X2 [K16858]
  SHC2 (110259382): SHC-transforming protein 2 [K17447]
  SHC3 (102164918): SHC-transforming protein 3 isoform X1 [K17448]
  SHC4 (100526147): SHC-transforming protein 4 isoform X1 [K17449]
  PRKCZ (100533200): protein kinase C zeta type [K18952; EC 2.7.11.13]
  COL3A1 (100152001): collagen alpha-1(III) chain precursor [K19720]
  RLN2 (396891): prorelaxin precursor [K21998]
  INSL3 (397024): insulin-like 3 precursor [K21999]
  RLN3 (503836): relaxin-3 precursor [K22000]
  INSL5 (100620109): insulin-like peptide INSL5 [K22001]
